# Butanoate metabolism - Corynebacterium urogenitale
KEGG pathway cuo00650
Organism: Corynebacterium urogenitale (Prokaryotes > Bacteria > Actinomycetota > Corynebacterium)
Derived from the reference map by orthology, which does not show that the pathway is active here.
Class: Metabolism > Carbohydrate metabolism

Reactions:
- Acetyl-CoA <=> Acetoacetyl-CoA. 2 Acetyl-CoA <=> CoA + Acetoacetyl-CoA (R00238, EC 2.3.1.9). Catalysed by acetyl-CoA C-acetyltransferase: fadA (CUROG_01130), fadI (CUROG_04235), CUROG_07755.
- Succinate semialdehyde => Succinate. Succinate semialdehyde + NAD+ + H2O <=> Succinate + NADH + H+ (R00713, EC 1.2.1.16). Catalysed by succinate-semialdehyde dehydrogenase / glutarate-semialdehyde dehydrogenase: gabD1 (CUROG_02515), gabD2 (CUROG_07335).
- Succinate semialdehyde => Succinate. Succinate semialdehyde + NADP+ + H2O <=> Succinate + NADPH + H+ (R00714, EC 1.2.1.16, 1.2.1.79). Catalysed by succinate-semialdehyde dehydrogenase / glutarate-semialdehyde dehydrogenase: gabD1, gabD2.
- Acetoacetate <=> Acetoacetyl-CoA. Succinyl-CoA + Acetoacetate <=> Succinate + Acetoacetyl-CoA (R00410, EC 2.8.3.5). Catalysed by 3-oxoacid CoA-transferase subunit A: scoA (CUROG_07765); 3-oxoacid CoA-transferase subunit B: scoB (CUROG_07760).
- Succinate <=> Fumarate. Quinone + Succinate <=> Hydroquinone + Fumarate (R02164, EC 1.3.5.1). Catalysed by succinate dehydrogenase flavoprotein subunit: frdA (CUROG_09460); succinate dehydrogenase iron-sulfur subunit: frdB (CUROG_09455); succinate dehydrogenase cytochrome b subunit: sdhC (CUROG_09465).
- Pyruvate => (S)-2-Acetolactate. (S)-2-Acetolactate + CO2 <=> 2 Pyruvate (R00226, EC 2.2.1.6). Catalysed by acetolactate synthase I/II/III large subunit: ilvB (CUROG_06480); acetolactate synthase I/III small subunit: ilvH (CUROG_06475).
- Crotonoyl-CoA <=> (S)-3-Hydroxybutanoyl-CoA. (S)-3-Hydroxybutanoyl-CoA <=> Crotonoyl-CoA + H2O (R03026, EC 4.2.1.17). Catalysed by enoyl-CoA hydratase: echA1 (CUROG_02180); 3-hydroxyacyl-CoA dehydrogenase / enoyl-CoA hydratase / 3-hydroxybutyryl-CoA epimerase: fadJ (CUROG_01125).
- (S)-3-Hydroxybutanoyl-CoA <=> Acetoacetyl-CoA. (S)-3-Hydroxybutanoyl-CoA + NAD+ <=> Acetoacetyl-CoA + NADH + H+ (R01975, EC 1.1.1.35). Catalysed by 3-hydroxyacyl-CoA dehydrogenase / enoyl-CoA hydratase / 3-hydroxybutyryl-CoA epimerase: fadJ.
- (S)-3-Hydroxybutanoyl-CoA <=> Acetoacetyl-CoA. (S)-3-Hydroxybutanoyl-CoA + NADP+ <=> Acetoacetyl-CoA + NADPH + H+ (R01976, EC 1.1.1.157). Catalysed by 3-hydroxybutyryl-CoA dehydrogenase: fadB2 (CUROG_03190).
- (S)-3-Hydroxybutanoyl-CoA <=> (R)-3-Hydroxybutanoyl-CoA (R03276, EC 5.1.2.3). Catalysed by 3-hydroxyacyl-CoA dehydrogenase / enoyl-CoA hydratase / 3-hydroxybutyryl-CoA epimerase: fadJ.
- Succinyl-CoA <=> Succinate. Succinyl-CoA + Acetate <=> Acetyl-CoA + Succinate (R10343, EC 2.8.3.18). Catalysed by succinyl-CoA:acetate CoA-transferase: cat1 (CUROG_02135).
